MapMan bin: RNA biosynthesis > RNA polymerase II-dependent transcription > transcription elongation > PAF1C transcription initiation and elongation complex > component CDC73/PHP
Species: Hordeum vulgare
Database: MapMan bin assignment (PLAZA 5.0)
Identifier: 15.3.5.1.5
Parent bin: RNA biosynthesis > RNA polymerase II-dependent transcription > transcription elongation > PAF1C transcription initiation and elongation complex

Genes assigned to this bin (1):
- Horvu_MOREX_4H01G018000
